Pathway: Lipid and atherosclerosis - Ailuropoda melanoleuca (giant panda)
KEGG pathway aml05417
Organism: Ailuropoda melanoleuca (giant panda) (Eukaryotes > Animals > Mammals > Carnivora)
The steps and any description are KEGG's general ones. This genome's genes are matched to them by orthology.
Class: Human Diseases > Cardiovascular disease

Atherosclerosis is a chronic inflammatory disease marked by a narrowing of the arteries from lipid-rich plaques present within the walls of arterial blood vessels. It represents the root cause of the majority of cardiovascular diseases (CVDs) and their complications, including conditions such as coronary artery disease, myocardial infarction and stroke.  An elevated level of low density lipoprotein (LDL) cholesterol constitutes a major risk factor for genesis of atherosclerosis. LDL can accumulate within the blood vessel wall and undergo modification by oxidation. Oxidized LDL (oxLDL) leads to endothelial dysfunction leading to expression of adhesion molecules and recruitment of monocyte in subendothelial space. The monocytes proliferate, differentiate into macrophages, and take up the lipoproteins, forming cholesterol-engorged "foam cells." With the time, the foam cells die, leaving a 'necrotic core' of crystalline cholesterol and cell debris. Smooth muscle cells proliferate and migrate into the region, laying down a protective cap over the lesion. Lectin-like oxidized low-density lipoprotein receptor-1 (LOX-1), which mediates the recognition and internalization of oxLDL, is involved in all of these events critical in the pathogenesis of atherosclerosis.

[Interactions and regulation (reference wiring, genes placed by orthology)]
* [Protein]-N(epsilon)-(carboxymethyl)lysine/[Protein]-N(epsilon)-(carboxyethyl)lysine/[Protein]-pyrraline activates OLR1 and AGER.
* AGER indirectly activates Hydrogen peroxide/Superoxide.
* AGER indirectly activates the complex of RAC1 + NOX1/CYBB/109490984 [CYBB] + CYBA + NCF1 + NCF2 + NCF4.
* The complex of RAC1 + NOX1/CYBB/109490984 [CYBB] + CYBA + NCF1 + NCF2 + NCF4 activates Hydrogen peroxide/Superoxide.
* Hydrogen peroxide/Superoxide indirectly activates SRC.
* SRC activates RAC1, CDC42 and HRAS/KRAS/NRAS.
* SRC indirectly activates JAK2.
* JAK2 activates STAT3 by phosphorylation.
* HRAS/KRAS/NRAS activates MAPK1/MAPK3 and MAPK13 group (MAPK13, MAPK14, MAPK12, MAPK11).
* MAPK13 group indirectly activates NFKB1/RELA.
* NFKB1/RELA represses expression of NOS3 and BCL2.
* NFKB1/RELA activates SELE, SELP, ICAM1, VCAM1, 100474348 [CCL2], CXCL8, MMP1 group (MMP1, MMP9, 100481181 [MMP1], 100478420 [MMP3], 100477912 [MMP3]), FAS, IL1B, IL6/117803984 [IL6] and TNF.
* MAPK1/MAPK3 indirectly activates NFKB1/RELA.
* CDC42 activates MAP2K4/MAP2K7 and MAP2K3/MAP2K6.
* MAP2K3/MAP2K6 activates MAPK13 group by phosphorylation.
* MAP2K4/MAP2K7 activates MAPK10/MAPK8/MAPK9 by phosphorylation.
* MAPK10/MAPK8/MAPK9 activates FOS/JUN by phosphorylation.
* FOS/JUN induces expression of 100474348 [CCL2], ICAM1 and CXCL8.
* RAC1 activates MAP2K4/MAP2K7 and MAP2K3/MAP2K6.
* OLR1 activates ROCK2.
* OLR1 binds ARHGEF1.
* OLR1 indirectly activates MAPK10/MAPK8/MAPK9, PRKCA and the complex of RAC1 + NOX1/CYBB/109490984 [CYBB] + CYBA + NCF1 + NCF2 + NCF4.
* ARHGEF1 activates MMP1/100481181 [MMP1] and RHOA.
* MMP1/100481181 [MMP1] activates RHOA.
* RHOA activates ROCK2.
* ROCK2 inhibits NOS3 by phosphorylation.
* PRKCA indirectly activates POU2F3/POU2F1/POU2F2.
* POU2F3/POU2F1/POU2F2 induces expression of OLR1, CD40 and CD40LG.
* POU2F3/POU2F1/POU2F2 represses expression of CYP2J2/100473028 [CYP1A1].
* MAPK10/MAPK8/MAPK9 indirectly inhibits SOD2.
* PIK3CB group (PIK3CB, PIK3CA, PIK3CD, PIK3R2, PIK3R1, PIK3R3) activates Phosphatidylinositol-3,4,5-trisphosphate.
* Phosphatidylinositol-3,4,5-trisphosphate activates AKT2/AKT3/AKT1.
* AKT2/AKT3/AKT1 activates BCL2L1 and BCL2.
* AKT2/AKT3/AKT1 activates NOS3 by phosphorylation.
* AKT2/AKT3/AKT1 inhibits BAX and BAD by phosphorylation.
* HSPD1 group (HSPD1, HSPA8, HSPA6, HSPA2, HSPA4, HSP90AB1, HSP90AA1, HSP90B1, 100483310 [HSPA1_6_8], 100483558 [HSPA1_6_8], 117800506 [HSPA1_6_8], 117803466 [HSP90A]) activates TLR2.
* TLR2 activates the complex of MYD88 + TIRAP.
* NCF1 indirectly activates Hydrogen peroxide/Superoxide.
* LBP/100476795 [LBP] binds CD14.
* CD14 activates TLR4.
* TLR4 activates the complex of MYD88 + TIRAP.
* LY96 binds TLR4.
* MYD88 activates the complex of IRAK1 + TRAF6 + IRAK4.
* TICAM1 activates the complex of TRAF3 + MIB1/MIB2.
* The complex of TRAF3 + MIB1/MIB2 activates TANK.
* TANK activates the complex of TBK1 + IKBKE.
* The complex of TBK1 + IKBKE activates IRF7 and IRF3 by phosphorylation.
* IRF7 induces expression of IFNB1 group (IFNB1, 100476812 [IFNA], 100477312 [IFNA], 100477562 [IFNA], 100478321 [IFNA], 100478068 [IFNA]).
* IRF3 induces expression of IFNB1 group.
* TRAF6 activates the complex of MAP3K7 + TAB1 + TAB2.
* MAP3K7 activates CHUK/IKBKB/IKBKG, MAP2K3/MAP2K6 and MAP2K4/MAP2K7 by phosphorylation.
* CHUK/IKBKB/IKBKG phosphorylates NFKBIA.
* NFKB1/RELA induces expression of SELE, SELP, ICAM1, VCAM1, 100474348 [CCL2], CXCL8, MMP1 group, FAS, IL1B, IL6/117803984 [IL6] and TNF.
* CD36 binds LYN.
* LYN activates PTK2 and VAV3/VAV2/VAV1.
* VAV3/VAV2/VAV1 activates RAC1.
* RAC1 activates the complex of NOX1/CYBB/109490984 [CYBB] + CYBA + NCF1 + NCF2 + NCF4.
* The complex of PPARG + RXRA/RXRB/RXRG induces expression of CD36 and PPARG.
* TLR2/TLR4/TLR6 activates the complex of MYD88 + TIRAP.
* TLR2/TLR4/TLR6 indirectly activates MAPK1/MAPK3.
* MAPK1/MAPK3 indirectly activates RAP1A/RAP1B.
* RAP1A/RAP1B activates RAC1.
* OLR1 indirectly activates the complex of NOX1/CYBB/109490984 [CYBB] + CYBA + NCF1 + NCF2 + NCF4.
* CYBA activates Hydrogen peroxide/Superoxide.
* Hydrogen peroxide/Superoxide indirectly activates NFKB1/RELA.
* NFKB1/RELA induces expression of CCL5, 100469047 [CCL3]/100469295 [CCL3]/100464006 [CCL3], 100463732 [CXCL1_2_3]/100466241 [CXCL1_2_3]/100471490 [CXCL1_2_3], IL12A/IL12B, NLRP3, IL18 and OLR1.
* MYD88 activates the complex of IRAK1 + TRAF6 + IRAK4.
* Calcium cation activates CAMK2A group (CAMK2A, CAMK2D, CAMK2G, CAMK2B).
* CAMK2A group indirectly activates Hydrogen peroxide.
* TRAF6 activates the complex of MAP3K7 + TAB1 + TAB2.
* The complex of MAP3K7 + TAB1 + TAB2 activates CHUK/IKBKB/IKBKG by phosphorylation.
* NFKBIA dissociates from NFKB1/RELA.
* HSPA5 inhibits ATF6, EIF2AK3 and ERN1.
* ERN1 activates TRAF2.
* TRAF2 activates MAP3K7, MAP3K5 and XBP1.
* MAP3K5 activates MAPK10/MAPK8/MAPK9 by phosphorylation.
* MAP3K7 indirectly activates NFKB1/RELA.
* EIF2AK3 activates EIF2S1.
* EIF2S1 activates ATF4.
* ATF4 induces expression of DDIT3.
* DDIT3 induces expression of ERO1A.
* ERO1A indirectly activates ITPR1.
* NLRP3 binds 100475582 [PYCARD].
* TNFSF10 activates 105235183 [TNFRSF10A_B].
* 105235183 [TNFRSF10A_B] indirectly activates CASP8.
* CASP8 activates BID, 100476854 [CASP6]/117795025 [CASP6], CASP3 and CASP7.
* VLDLR activates PIK3CB group.
* Phosphatidylinositol-3,4,5-trisphosphate activates PDPK1 and PLCB1 group (PLCB1, PLCB4, PLCB3, PLCB2, PLCG1).
* PLCB1 group activates D-myo-Inositol 1,4,5-trisphosphate.
* PDPK1 activates AKT2/AKT3/AKT1.
* AKT2/AKT3/AKT1 inhibits GSK3B by phosphorylation.
* GSK3B inhibits NFATC1/NFATC2/NFATC3 by phosphorylation.
* Calcium cation binds CALML6 group (CALML6, CALM2, CALM1, CALM3, CALML4, 100484519 [CALM], 100484770 [CALM], 117799706 [CALM]).
* CALML6 group activates PPP3CC group (PPP3CC, PPP3CA, PPP3CB, PPP3R2, PPP3R1).
* PPP3CC group activates NFATC1/NFATC2/NFATC3 by dephosphorylation.
* TNF activates TNFRSF1A.
* TNFRSF1A indirectly activates CASP8.
* FASLG activates FAS.
* FAS indirectly activates CASP8.
* OLR1 indirectly inhibits BCL2.
* OLR1 indirectly induces expression of BAX.
* BCL2 inhibits BAX.
* CYCS/105241648 [CYC] activates CASP9.
* CYCS/105241648 [CYC] binds APAF1.
* CASP9 activates 100476854 [CASP6]/117795025 [CASP6], CASP3 and CASP7.

[Genes]
* APOB (100473745): apolipoprotein B-100 [K14462]
* APOA4 (100480084): apolipoprotein A-IV [K08760]
* APOA1 (100477643): apolipoprotein A-I isoform X1 [K08757]
* LDLR (100473450): low-density lipoprotein receptor-like [K12473]
* OLR1 (100471706): oxidized low-density lipoprotein receptor 1-like [K08763]
* ARHGEF1 (100477081): Rho guanine nucleotide exchange factor (GEF) 1 [K12330]
* MMP1 (100478167): LOW QUALITY PROTEIN: interstitial collagenase [K01388; EC 3.4.24.7]
* 100481181: LOW QUALITY PROTEIN: interstitial collagenase [K01388; EC 3.4.24.7]
* RHOA (100476723): transforming protein RhoA-like [K04513]
* ROCK2 (100466003): rho-associated protein kinase 2-like [K17388; EC 2.7.11.39]
* NOS3 (100483990): nitric oxide synthase [K13242; EC 1.14.13.39]
* PIK3CB (100463775): phosphatidylinositol-4,5-bisphosphate 3-kinase, catalytic subunit beta [K00922; EC 2.7.1.153]
* PIK3CA (100479294): phosphatidylinositol-4 [K00922; EC 2.7.1.153]
* PIK3CD (100479580): phosphatidylinositol-4 [K00922; EC 2.7.1.153]
* PIK3R2 (100475291): phosphatidylinositol 3-kinase regulatory subunit beta-like [K02649]
* PIK3R1 (100483828): phosphatidylinositol 3-kinase regulatory subunit alpha-like [K02649]
* PIK3R3 (100467916): phosphatidylinositol 3-kinase regulatory subunit gamma-like [K02649]
* AKT2 (100468763): v-akt murine thymoma viral oncogene homolog 2 [K04456; EC 2.7.11.1]
* AKT3 (100480414): v-akt murine thymoma viral oncogene homolog 3 (protein kinase B, gamma) [K04456; EC 2.7.11.1]
* AKT1 (100465793): RAC-alpha serine/threonine-protein kinase-like [K04456; EC 2.7.11.1]
* BAX (100471095): apoptosis regulator BAX-like [K02159]
* BAD (100473937): bcl2 antagonist of cell death-like [K02158]
* BCL2L1 (100469922): bcl-2-like protein 1-like [K04570]
* BCL2 (100484344): apoptosis regulator Bcl-2-like [K02161]
* MAPK10 (100477951): mitogen-activated protein kinase 10 [K04440; EC 2.7.11.24]
* MAPK8 (100482196): mitogen-activated protein kinase 8 [K04440; EC 2.7.11.24]
* MAPK9 (100477600): mitogen-activated protein kinase 9 [K04440; EC 2.7.11.24]
* SOD2 (100479008): superoxide dismutase [Mn] [K04564; EC 1.15.1.1]
* PRKCA (100477326): protein kinase C alpha type-like [K02677; EC 2.7.11.13]
* POU2F3 (100466388): POU domain, class 2, transcription factor 3 isoform X1 [K09364]
* POU2F1 (100483288): POU domain, class 2, transcription factor 1 isoform X5 [K09364]
* POU2F2 (100472278): POU domain, class 2, transcription factor 2 isoform X14 [K09364]
* CD40 (100476345): tumor necrosis factor receptor superfamily member 5-like [K03160]
* CD40LG (100467917): CD40 ligand-like [K03161]
* 100473028: LOW QUALITY PROTEIN: cytochrome P450 1A1-like [K07408; EC 1.14.14.1]
* CYP2J2 (100482335): cytochrome P450 2J2-like [K07418; EC 1.14.14.1, 1.14.14.73, 1.14.14.74, 1.14.14.75]
* AGER (100477105): advanced glycosylation end product-specific receptor isoform X1 [K19722]
* NOX1 (100470141): NADPH oxidase 1 [K08008]
* CYBB (100468223): cytochrome b-245 heavy chain-like [K08008, K21421; EC 1.-.-.-]
* 109490984: NADPH oxidase 2 [K21421; EC 1.-.-.-]
* NCF1 (100472606): neutrophil cytosol factor 1-like [K08011]
* CYBA (100482979): cytochrome b-245 light chain-like [K08009]
* NCF2 (100476832): neutrophil cytosol factor 2-like [K08010]
* NCF4 (100468228): neutrophil cytosol factor 4-like [K08012]
* RAC1 (100465648): ras-related C3 botulinum toxin substrate 1 [K04392]
* SRC (100474271): v-src sarcoma (Schmidt-Ruppin A-2) viral oncogene homolog (avian) [K05704; EC 2.7.10.2]
* JAK2 (100481360): tyrosine-protein kinase JAK2-like [K04447; EC 2.7.10.2]
* STAT3 (100469938): signal transducer and activator of transcription 3 (acute-phase response factor) [K04692]
* CDC42 (100465076): cell division control protein 42 homolog [K04393]
* MAP2K4 (100475919): dual specificity mitogen-activated protein kinase kinase 4-like [K04430; EC 2.7.12.2]
* MAP2K7 (100475975): dual specificity mitogen-activated protein kinase kinase 7-like [K04431; EC 2.7.12.2]
* FOS (100474867): proto-oncogene c-Fos-like [K04379]
* JUN (100483834): transcription factor AP-1-like [K04448]
* 100474348: c-C motif chemokine 2-like [K14624]
* ICAM1 (100476475): intercellular adhesion molecule 1-like [K06490]
* CXCL8 (100472054): interleukin-8-like [K10030]
* MAP2K3 (100476678): mitogen-activated protein kinase kinase 3 [K04432; EC 2.7.12.2]
* MAP2K6 (100469111): mitogen-activated protein kinase kinase 6 [K04433; EC 2.7.12.2]
* MAPK13 (100465223): mitogen-activated protein kinase 13-like [K04441; EC 2.7.11.24]
* MAPK14 (100465476): mitogen-activated protein kinase 14-like [K04441; EC 2.7.11.24]
* MAPK12 (100480235): mitogen-activated protein kinase 12-like [K04441; EC 2.7.11.24]
* MAPK11 (100480483): mitogen-activated protein kinase 11-like [K04441; EC 2.7.11.24]
* HRAS (100473836): GTPase HRas-like [K02833]
* KRAS (100483919): GTPase KRas-like [K07827]
* NRAS (100464196): GTPase NRas-like [K07828]
* MAPK1 (100470035): mitogen-activated protein kinase 1-like [K04371; EC 2.7.11.24]
* MAPK3 (100472388): mitogen-activated protein kinase 3-like [K04371; EC 2.7.11.24]
* RELA (100480158): transcription factor p65-like [K04735]
* NFKB1 (100467906): nuclear factor NF-kappa-B p105 subunit [K02580]
* SELE (100470595): e-selectin-like [K06494]
* SELP (100467827): selectin P (granule membrane protein 140kDa, antigen CD62) [K06496]
* VCAM1 (100480380): vascular cell adhesion protein 1-like [K06527]
* 100478420: LOW QUALITY PROTEIN: stromelysin-1 [K01394; EC 3.4.24.17]
* 100477912: stromelysin-1 [K01394; EC 3.4.24.17]
* MMP9 (100475429): matrix metalloproteinase-9-like [K01403; EC 3.4.24.35]
* FAS (100473767): tumor necrosis factor receptor superfamily member 6-like [K04390]
* IL1B (100480874): interleukin-1 beta-like [K04519]
* IL6 (100477151): interleukin 6 (interferon, beta 2) [K05405]
* 117803984: interleukin 6 [K05405]
* TNF (100471563): tumor necrosis factor-like [K03156]
* HSPD1 (100477321): heat shock 60kDa protein 1 (chaperonin) [K04077; EC 5.6.1.7]
* HSPA8 (100468647): heat shock cognate 71 kDa protein-like [K03283]
* 100483310: heat shock 70 kDa protein 1-like [K03283]
* 100483558: heat shock 70 kDa protein 1-like [K03283]
* HSPA6 (100469467): LOW QUALITY PROTEIN: heat shock 70 kDa protein 6 [K03283]
* 117800506: heat shock cognate 71 kDa protein-like isoform X1 [K03283]
* HSPA2 (100470494): heat shock-related 70 kDa protein 2-like [K03283, K26598]
* HSPA4 (100484576): heat shock 70 kDa protein 4-like [K09489]
* HSP90AB1 (100471414): heat shock cognate protein HSP 90-beta-like [K04079]
* HSP90AA1 (100467363): heat shock protein HSP 90-alpha-like [K04079]
* 117803466: LOW QUALITY PROTEIN: heat shock protein HSP 90-beta-like [K04079]
* HSP90B1 (100474020): endoplasmin-like [K09487]
* TLR2 (100465129): toll-like receptor 2-like [K10159]
* LBP (100472839): lipopolysaccharide binding protein [K05399]
* 100476795: lipopolysaccharide-binding protein isoform X1 [K05399]
* CD14 (100467208): monocyte differentiation antigen CD14-like [K04391]
* LY96 (100468714): lymphocyte antigen 96-like [K05400]
* TLR4 (100472815): toll-like receptor 4-like [K10160]
* TIRAP (100470794): toll/interleukin-1 receptor domain-containing adapter protein-like [K05403]
* MYD88 (100479307): myeloid differentiation primary response protein MyD88-like [K04729]
* IRAK4 (100469127): interleukin-1 receptor-associated kinase 4 [K04733; EC 2.7.11.1]
* IRAK1 (100484977): interleukin-1 receptor-associated kinase 1-like [K04730; EC 2.7.11.1]
* TRAF6 (100483216): TNF receptor-associated factor 6-like [K03175; EC 2.3.2.27]
* TAB1 (100484077): TGF-beta-activated kinase 1 and MAP3K7-binding protein 1-like [K04403]
* TAB2 (100468085): TGF-beta-activated kinase 1 and MAP3K7-binding protein 2-like [K04404]
* MAP3K7 (100466506): mitogen-activated protein kinase kinase kinase 7 [K04427; EC 2.7.11.25]
* CHUK (100464675): conserved helix-loop-helix ubiquitous kinase [K04467; EC 2.7.11.10]
* IKBKB (100471679): inhibitor of kappa light polypeptide gene enhancer in B-cells, kinase beta [K07209; EC 2.7.11.10]
* IKBKG (100470223): inhibitor of kappa light polypeptide gene enhancer in B-cells, kinase gamma [K07210]
* NFKBIA (100466997): NF-kappa-B inhibitor alpha-like [K04734]
* TICAM1 (100463778): TIR domain-containing adapter molecule 1-like [K05842]
* TRAF3 (100466406): TNF receptor-associated factor 3-like [K03174]
* MIB1 (100482907): E3 ubiquitin-protein ligase MIB1 [K10645; EC 2.3.2.27]
* MIB2 (100472529): E3 ubiquitin-protein ligase MIB2 [K10645; EC 2.3.2.27]
* TANK (100484543): TRAF family member-associated NF-kappa-B activator-like [K12650]
* IKBKE (100465112): inhibitor of nuclear factor kappa-B kinase subunit epsilon-like [K07211; EC 2.7.11.10]
* TBK1 (100484104): TANK-binding kinase 1 [K05410; EC 2.7.11.10]
* IRF7 (100474086): interferon regulatory factor 7-like [K09447]
* IRF3 (100471184): interferon regulatory factor 3 [K05411]
* 100476812: interferon alpha-14-like [K05414]
* 100477312: interferon alpha-1/2-like [K05414]
* 100477562: interferon alpha-1/2-like [K05414]
* 100478321: interferon alpha-1/2-like [K05414]
* 100478068: interferon alpha [K05414]
* IFNB1 (100476556): interferon beta-like [K05415]
* CD36 (100463982): platelet glycoprotein 4-like [K06259]
* PPARG (100482938): peroxisome proliferator-activated receptor gamma isoform X1 [K08530]
* RXRA (100479839): retinoic acid receptor RXR-alpha-like [K08524]
* RXRB (100475696): retinoic acid receptor RXR-beta isoform X2 [K08525]
* RXRG (100475450): retinoic acid receptor RXR-gamma isoform X1 [K08526]
* LYN (100479606): tyrosine-protein kinase Lyn-like [K05854; EC 2.7.10.2]
* PTK2 (100464496): focal adhesion kinase 1-like [K05725; EC 2.7.10.2]
* VAV3 (100480126): vav 3 guanine nucleotide exchange factor [K05730]
* VAV2 (100480092): vav 2 guanine nucleotide exchange factor [K05730]
* VAV1 (100476091): proto-oncogene vav-like [K05730]
* TLR6 (100472456): toll-like receptor 6 [K10169]
* RAP1A (100471801): ras-related protein Rap-1A-like [K04353]
* RAP1B (100480240): ras-related protein Rap-1b-like [K07836]
* CCL5 (100463753): c-C motif chemokine 5-like [K12499]
* 100469047: c-C motif chemokine 3-like [K05408]
* 100469295: c-C motif chemokine 3-like [K05408]
* 100464006: regakine-1-like [K05408]
* 100463732: growth-regulated alpha protein-like [K05505]
* 100466241: C-X-C motif chemokine 1/2/3 [K05505]
* 100471490: C-X-C motif chemokine 1/2/3 [K05505]
* IL12A (100470471): interleukin-12 subunit alpha-like [K05406]
* IL12B (100477772): interleukin-12 subunit beta-like [K05425]
* NLRP3 (100468792): NACHT [K12800]
* IL18 (100484109): interleukin-18-like [K05482]
* HSPA5 (100480574): 78 kDa glucose-regulated protein-like [K09490; EC 5.6.1.10]
* ATF6 (100481422): activating transcription factor 6 [K09054]
* DDIT3 (100479063): DNA damage-inducible transcript 3 protein-like [K04452]
* ERO1A (100475184): ERO1-like protein alpha-like [K10950; EC 1.8.4.-]
* ITPR1 (100467161): inositol 1 [K04958]
* CAMK2A (100475467): calcium/calmodulin-dependent protein kinase type II subunit alpha-like [K04515; EC 2.7.11.17]
* CAMK2D (100466256): calcium/calmodulin-dependent protein kinase type II subunit delta-like [K04515; EC 2.7.11.17]
* CAMK2G (100474459): calcium/calmodulin-dependent protein kinase type II subunit gamma-like [K04515; EC 2.7.11.17]
* CAMK2B (100478243): calcium/calmodulin-dependent protein kinase type II subunit beta [K04515; EC 2.7.11.17]
* EIF2AK3 (100479743): eukaryotic translation initiation factor 2-alpha kinase 3 [K08860; EC 2.7.11.1]
* EIF2S1 (100470706): eukaryotic translation initiation factor 2 subunit 1-like [K03237]
* ATF4 (100476284): cyclic AMP-dependent transcription factor ATF-4-like [K04374]
* ERN1 (100474476): endoplasmic reticulum to nucleus signaling 1 [K08852; EC 2.7.11.1, 3.1.26.-]
* TRAF2 (100474087): TRAF family member-associated NFKB activator [K03173; EC 2.3.2.27]
* MAP3K5 (100475304): mitogen-activated protein kinase kinase kinase 5 [K04426; EC 2.7.11.25]
* XBP1 (100471419): LOW QUALITY PROTEIN: X-box-binding protein 1 [K09027]
* ABCA1 (100483394): ATP-binding cassette, sub-family A (ABC1), member 1 [K05641]
* ABCG1 (100470191): ATP-binding cassette, sub-family G (WHITE), member 1 [K05679]
* ABCG1 (117795036): ATP-binding cassette sub-family G member 1 isoform X1 [K05679]
* NFE2L2 (100468118): nuclear factor (erythroid-derived 2)-like 2 [K05638]
* 100475582: apoptosis-associated speck-like protein containing a CARD-like [K12799]
* VLDLR (100471267): very low-density lipoprotein receptor isoform X1 [K20053]
* PDPK1 (100473305): 3-phosphoinositide-dependent protein kinase 1-like [K06276; EC 2.7.11.1]
* GSK3B (100479224): glycogen synthase kinase 3 beta [K03083; EC 2.7.11.26]
* NFATC1 (100470861): nuclear factor of activated T-cells, cytoplasmic, calcineurin-dependent 1 [K04446]
* NFATC2 (100464798): nuclear factor of activated T-cells, cytoplasmic, calcineurin-dependent 2 [K04446, K17332]
* NFATC3 (100477832): nuclear factor of activated T-cells, cytoplasmic, calcineurin-dependent 3 [K04446, K17333]
* PLCB1 (100481755): phospholipase C, beta 1 (phosphoinositide-specific) [K05858; EC 3.1.4.11]
* PLCB4 (100480603): phospholipase C, beta 4 [K05858; EC 3.1.4.11]
* PLCB3 (100465232): phospholipase C, beta 3 (phosphatidylinositol-specific) [K05858; EC 3.1.4.11]
* PLCB2 (100474779): phospholipase C, beta 2 [K05858; EC 3.1.4.11]
* PLCG1 (100480586): 1-phosphatidylinositol-4 [K01116; EC 3.1.4.11]
* CALML6 (100478600): calmodulin-like protein 6-like [K02183]
* CALM2 (100470909): calmodulin-like [K02183]
* 100484519: calmodulin-like [K02183]
* 100484770: calmodulin-like protein 3-like [K02183]
* CALM1 (100481177): calmodulin-like [K02183]
* CALM3 (100472122): calmodulin-like [K02183]
* CALML4 (100478732): LOW QUALITY PROTEIN: calmodulin-like protein 4 [K02183]
* 117799706: calmodulin-alpha-like [K02183]
* PPP3CC (100477289): protein phosphatase 3, catalytic subunit, gamma isozyme [K04348; EC 3.1.3.16]
* PPP3CA (100467653): serine/threonine-protein phosphatase 2B catalytic subunit alpha isoform-like [K04348; EC 3.1.3.16]
* PPP3CB (100474970): serine/threonine-protein phosphatase 2B catalytic subunit beta isoform-like [K04348; EC 3.1.3.16]
* PPP3R2 (100474742): calcineurin subunit B type 2-like [K06268]
* PPP3R1 (100467683): calcineurin subunit B type 1-like [K06268]
* TNFSF10 (100463573): tumor necrosis factor ligand superfamily member 10-like [K04721]
* 105235183: tumor necrosis factor receptor superfamily member 10A-like [K04722]
* TNFRSF1A (100479926): tumor necrosis factor receptor superfamily member 1A-like [K03158]
* FASLG (100468235): tumor necrosis factor ligand superfamily member 6-like [K04389]
* CASP8 (100472842): caspase 8, apoptosis-related cysteine peptidase [K04398; EC 3.4.22.61]
* BID (100465439): BH3-interacting domain death agonist-like [K04726]
* CYCS (100472074): cytochrome c-like [K08738]
* 105241648: cytochrome c [K08738]
* APAF1 (100464163): apoptotic peptidase activating factor 1 [K02084]
* CASP9 (100483760): caspase-9-like [K04399; EC 3.4.22.62]
* 100476854: caspase-6-like [K04396; EC 3.4.22.59]
* 117795025: caspase-6 isoform X1 [K04396; EC 3.4.22.59]
* CASP3 (100469056): caspase-3-like [K02187; EC 3.4.22.56]
* CASP7 (100471992): caspase-7-like [K04397; EC 3.4.22.60]
* TP53 (100468516): cellular tumor antigen p53-like [K04451]

[Compounds on the reference map, across all species]
Hydrogen peroxide; Calcium cation; Cholesterol; Lipopolysaccharide; Triacylglycerol; Superoxide; Phospholipid; D-myo-Inositol 1,4,5-trisphosphate; Cholesterol ester; Phosphatidylinositol-3,4,5-trisphosphate; [Protein]-N(epsilon)-(carboxymethyl)lysine; [Protein]-N(epsilon)-(carboxyethyl)lysine; [Protein]-pyrraline; [Protein]-pentosidine

[Related pathways]
* Calcium signaling pathway; p53 signaling pathway; Protein processing in endoplasmic reticulum; PI3K-Akt signaling pathway; Apoptosis; Toll-like receptor signaling pathway; NOD-like receptor signaling pathway; TNF signaling pathway; Leukocyte transendothelial migration; Fat digestion and absorption; Cholesterol metabolism; Fluid shear stress and atherosclerosis
